Organism: Georgenia ruanii. Proteins placed by automatic annotation (unreviewed entries).

Sub-pathway: L-tryptophan from chorismate
Step 2 of 5: anthranilate phosphoribosyltransferase (EC 2.4.2.18). Genes: trpD (GB882_07885, A0A7J9UW46)
  N-(5-phospho-beta-D-ribosyl)anthranilate + diphosphate = 5-phospho-alpha-D-ribose 1-diphosphate + anthranilate [RHEA:11768]
Step 4 of 5: indole-3-glycerol-phosphate synthase (EC 4.1.1.48). Genes: trpC (GB882_15765, A0A7J9V0K0)
  1-(2-carboxyphenylamino)-1-deoxy-D-ribulose 5-phosphate + H(+) = (1S,2R)-1-C-(indol-3-yl)glycerol 3-phosphate + CO2 + H2O [RHEA:23476]
Step 5 of 5: tryptophan synthase (EC 4.2.1.20). Genes: trpA (GB882_15755, A0A7J9UZQ5), trpB (GB882_15760, A0A7J9V0C0)
  (1S,2R)-1-C-(indol-3-yl)glycerol 3-phosphate + L-serine = D-glyceraldehyde 3-phosphate + L-tryptophan + H2O [RHEA:10532]

Pathway: L-tryptophan biosynthesis (amino-acid biosynthesis) in Georgenia ruanii.
